# ubiquitin/proteasome degradation pathway

Organism: Canis lupus familiaris
Source: Rat Genome Database Pathway Ontology annotations
Evidence codes: ISO sequence orthology

The pathway for the ATP-dependent non-lysosomal proteolysis catalyzed by the 26S proteasome and for which ubiquitylation, the post-translational covalent conjugation of ubiquitin to target proteins is a key signal.

Genes annotated directly (6):
- SRC (SRC proto-oncogene, non-receptor tyrosine kinase): ISO PMID:14985360
- UBE2G1 (ubiquitin conjugating enzyme E2 G1): ISO PMID:10329663
- UBE2D3 (ubiquitin conjugating enzyme E2 D3): ISO PMID:7826319
- UBE2D2 (ubiquitin conjugating enzyme E2 D2): ISO PMID:8754804
- UBE2I (ubiquitin conjugating enzyme E2 I): ISO PMID:9013644
- UBE2N (ubiquitin conjugating enzyme E2 N): ISO PMID:11882492

Further genes annotated to more specific terms (10):
UBE2M, NEDD8, CUL1, CUL7, CUL2, VHL, NAE1, UBA3, CUL3, CUL5

Identifier: PW:0000144
Parent terms: is a ubiquitin, ubiquitin-like/proteasome degradation pathway
Child terms with annotated genes: altered ubiquitin/proteasome degradation pathway (4); proteasome degradation pathway involving cullin-dependent ubiquitin ligases (10)
